# Cationic antimicrobial peptide (CAMP) resistance - Thermus brockianus
KEGG pathway tbc01503
Organism: Thermus brockianus (Prokaryotes > Bacteria > Deinococcota > Thermus)
Projected from a reference pathway through KEGG orthologs, so not all of it need apply to this organism.
Class: Human Diseases > Drug resistance: antimicrobial

Genes:
A0O31_01250: N-acetylmuramoyl-L-alanine amidase [K01448; EC 3.5.1.28]
A0O31_00438: serine protease [K04771; EC 3.4.21.107]
A0O31_00513: serine protease [K04771; EC 3.4.21.107]
A0O31_00689: serine protease [K04771; EC 3.4.21.107]
A0O31_01290: Outer membrane efflux protein [K12340]
